Tetrahydrofolate biosynthesis II

Organism: Leersia perrieri
Source: Plant Reactome R-LPE-1119523; GO: tetrahydrofolate biosynthetic process (GO:0046654)

Inferred computationally, by protein orthology, from the curated rice pathway; names of forms and residue numbers follow that pathway's proteins.

Parent pathway: Cofactor biosyntheses

Steps, following the curated links (steps without a link are placed after those that make their inputs):

Step 1: dihydroneopterin aldolase
Reaction: dihydroneopterin → glycolaldehyde + 6-hydroxymethyl-dihydropterin
Compartment: cytosol
Catalysed by: Homologues of dihydroneopterin aldolase (LOC_OS08G44210.1), dihydroneopterin aldolase activity (EC 4.1.2.25)
Where:
  dihydroneopterin = 7,8-dihydroneopterin
  Homologues of dihydroneopterin aldolase (LOC_OS08G44210.1) = any of LPERR08G20030, LPERR08G20010
Leads to: step 2

Step 2: 2-amino-4-hydroxy-6-hydroxymethyldihydropteridine pyrophosphokinase
Reaction: 6-hydroxymethyl-dihydropterin + ATP → 2-amino-4-hydroxy-6-hydroxymethyl-7,8-dihydropteridine diphosphate + AMP
Compartment: cytosol
Catalysed by: LPERR07G19400, 2-amino-4-hydroxy-6-hydroxymethyldihydropteridine diphosphokinase activity (EC 2.7.6.3)
Where:
  2-amino-4-hydroxy-6-hydroxymethyl-7,8-dihydropteridine diphosphate = (2-amino-4-hydroxy-7,8-dihydropteridin-6-yl)methyl trihydrogen diphosphate
Leads to: step 3

Step 3: Dihydropteroate synthase
Reaction: ABENZ + 2-amino-4-hydroxy-6-hydroxymethyl-7,8-dihydropteridine diphosphate → 7,8-dihydropteroate + PPi
Compartment: cytosol
Catalysed by: dihydropteroate synthase, dihydropteroate synthase activity (EC 2.5.1.15)
Where:
  ABENZ = 4-aminobenzoic acid
  7,8-dihydropteroate = 7,8-dihydropteroic acid
  dihydropteroate synthase = any of LPERR07G19400, LPERR10G10910

Step 4: dihydrofolate reductase
Reaction: DHF + NADPH + H+ → NADP+ + THF
Compartment: cytosol
Catalysed by: dihydrofolate reductase, dihydrofolate reductase activity (EC 1.5.1.3)
Where:
  DHF = dihydrofolate(2-)
  THF = (6S)-5,6,7,8-tetrahydrofolate(2-)
  dihydrofolate reductase = any of LPERR12G09180, LPERR11G10900
Leads to: step 6, step 5
Leads on, in another pathway, to: Glycine hydroxymethyltransferase (in Glycine biosynthesis I); Glycine hydroxymethyltransferase II (in Folate polyglutamylation I)

Step 5: tetrahydrofolate synthase
Reaction: ATP + L-Glu + THF → ADP + Pi + THF-L-glutamate
Compartment: cytosol
Catalysed by: tetrahydrofolate synthase, tetrahydrofolylpolyglutamate synthase activity (EC 6.3.2.17)
Where:
  L-Glu = L-glutamate(1-)
  THF-L-glutamate = 5,6,7,8-tetrahydrofolyl-L-glutamic acid
  tetrahydrofolate synthase = any of LPERR10G11250, LPERR03G00860, LPERR10G13680

Step 6: folylpolyglutamate synthetase
Reaction: ATP + a tetrahydrofolate polyglutamate + L-Glu → ADP + Pi + a tetrahydrofolate polyglutamate
Compartment: cytosol
Catalysed by: tetrahydrofolate synthase, tetrahydrofolylpolyglutamate synthase activity (EC 6.3.2.17)
Follows, from another pathway: Glycine hydroxymethyltransferase (in Glycine biosynthesis I)

Step 7: an N10-formyl-tetrahydrofolate+ADP+phosphate->a tetrahydrofolate polyglutamate+ATP+formate
Reaction: an N10-formyl-tetrahydrofolate + ADP + Pi → a tetrahydrofolate polyglutamate + ATP + HCOOH
Compartment: cytosol
Catalysed by: LPERR09G08700
Where:
  HCOOH = formate

Participating genes (10): LPERR03G00860, LPERR07G19400, LPERR08G20010, LPERR08G20030, LPERR09G08700, LPERR10G10910, LPERR10G11250, LPERR10G13680, LPERR11G10900, LPERR12G09180